1,6-anhydro-N-acetylmuramate degradation in Micromonospora krabiensis

Class: Amino-sugar metabolism. Proteins placed by automatic annotation (unreviewed entries).

Member: anhydro-N-acetylmuramic acid kinase (EC 2.7.1.170). Genes: anmK (GA0070620_2678, A0A1C3N3L9)
  1,6-anhydro-N-acetyl-beta-muramate + ATP + H2O = N-acetyl-D-muramate 6-phosphate + ADP + H(+) [RHEA:24952]
